A KEGG organism pathway
Organism: Mannheimia sp. USDA-ARS-USMARC-1261 (Prokaryotes > Bacteria > other Gammaproteobacteria > Mannheimia)
Projected from a reference pathway through KEGG orthologs, so not all of it need apply to this organism.

Reactions
  L-Glutamate <=> Ammonia + 2-Oxoglutarate. L-Glutamate + NADP+ + H2O <=> 2-Oxoglutarate + Ammonia + NADPH + H+ (R00248, EC 1.4.1.4). Catalysed by glutamate dehydrogenase (NADP+): X781_11760.
  L-Glutamate => L-Glutamine. ATP + L-Glutamate + Ammonia <=> ADP + Orthophosphate + L-Glutamine (R00253, EC 6.3.1.2). Catalysed by glutamine synthetase: X781_2180.
  L-Glutamine => Ammonia + L-Glutamate. L-Glutamine + H2O <=> L-Glutamate + Ammonia (R00256, EC 6.3.5.5). Catalysed by carbamoyl-phosphate synthase large subunit: X781_14640; carbamoyl-phosphate synthase small subunit: X781_14630.
  L-Glutamine => Carbamoyl phosphate. 2 ATP + L-Glutamine + HCO3- + H2O <=> 2 ADP + Orthophosphate + L-Glutamate + Carbamoyl phosphate (R00575, EC 6.3.5.5). Catalysed by carbamoyl-phosphate synthase large subunit: X781_14640; carbamoyl-phosphate synthase small subunit: X781_14630.
  L-Glutamine => D-Glucosamine 6-phosphate. L-Glutamine + D-Fructose 6-phosphate <=> L-Glutamate + D-Glucosamine 6-phosphate (R00768, EC 2.6.1.16). Catalysed by glutamine---fructose-6-phosphate transaminase (isomerizing): X781_1020.
  L-Glutamine => 5-Phosphoribosylamine. 5-Phosphoribosylamine + Diphosphate + L-Glutamate <=> L-Glutamine + 5-Phospho-alpha-D-ribose 1-diphosphate + H2O (R01072, EC 2.4.2.14). Catalysed by amidophosphoribosyltransferase: X781_9270.
  (S)-1-Pyrroline-5-carboxylate <=> L-Glutamate. (S)-1-Pyrroline-5-carboxylate + NAD+ + 2 H2O <=> L-Glutamate + NADH + H+ (R00707, EC 1.2.1.88). Catalysed by RHH-type transcriptional regulator, proline utilization regulon repressor / proline dehydrogenase / delta 1-pyrroline-5-carboxylate dehydrogenase: X781_6750.
  (S)-1-Pyrroline-5-carboxylate <=> L-Glutamate. (S)-1-Pyrroline-5-carboxylate + NADP+ + 2 H2O <=> L-Glutamate + NADPH + H+ (R00708, EC 1.2.1.88). Catalysed by RHH-type transcriptional regulator, proline utilization regulon repressor / proline dehydrogenase / delta 1-pyrroline-5-carboxylate dehydrogenase: X781_6750.
  L-Alanine <=> Pyruvate. L-Alanine + 2-Oxoglutarate <=> Pyruvate + L-Glutamate (R00258, EC 2.6.1.2). Catalysed by alanine-synthesizing transaminase: X781_5930.
  L-Aspartate <=> Oxaloacetate. L-Aspartate + 2-Oxoglutarate <=> Oxaloacetate + L-Glutamate (R00355, EC 2.6.1.1). Catalysed by aspartate aminotransferase: X781_11960.
  L-Aspartate => L-Asparagine. ATP + L-Aspartate + Ammonia <=> AMP + Diphosphate + L-Asparagine (R00483, EC 6.3.1.1). Catalysed by aspartate--ammonia ligase: X781_23380.
  L-Asparagine => L-Aspartate. L-Asparagine + H2O <=> L-Aspartate + Ammonia (R00485, EC 3.5.1.1). Catalysed by L-asparaginase: X781_12720, X781_440.
  L-Aspartate => Fumarate. L-Aspartate <=> Fumarate + Ammonia (R00490, EC 4.3.1.1). Catalysed by aspartate ammonia-lyase: X781_6450.
  L-Aspartate <=> D-Aspartate (R00491, EC 5.1.1.13). Catalysed by aspartate racemase: X781_14550.
  L-Aspartate => N6-(1,2-Dicarboxyethyl)-AMP. GTP + IMP + L-Aspartate <=> GDP + Orthophosphate + N6-(1,2-Dicarboxyethyl)-AMP (R01135, EC 6.3.4.4). Catalysed by adenylosuccinate synthase: X781_7860.
  N6-(1,2-Dicarboxyethyl)-AMP => Fumarate. N6-(1,2-Dicarboxyethyl)-AMP <=> Fumarate + AMP (R01083, EC 4.3.2.2). Catalysed by adenylosuccinate lyase: X781_10490.
  L-Aspartate => N-(L-Arginino)succinate. ATP + L-Citrulline + L-Aspartate <=> AMP + Diphosphate + N-(L-Arginino)succinate (R01954, EC 6.3.4.5). Catalysed by argininosuccinate synthase: X781_9240.
  N-(L-Arginino)succinate => Fumarate. N-(L-Arginino)succinate <=> Fumarate + L-Arginine (R01086, EC 4.3.2.1). Catalysed by argininosuccinate lyase: X781_18550.

Compounds on the reference map, across all species
Ammonia; Pyruvate; L-Glutamate; 2-Oxoglutarate; Oxaloacetate; L-Alanine; Succinate; L-Aspartate; L-Glutamine; Fumarate; L-Asparagine; Citrate; Carbamoyl phosphate; Succinate semialdehyde; 4-Aminobutanoate; D-Glucosamine 6-phosphate; D-Aspartate; N-Carbamoyl-L-aspartate; 2-Oxoglutaramate; N-Acetyl-L-aspartate; 2-Oxosuccinamate; 5-Phosphoribosylamine; N-(L-Arginino)succinate; N6-(1,2-Dicarboxyethyl)-AMP; (S)-1-Pyrroline-5-carboxylate; N-Acetylaspartylglutamate; beta-Citryl-L-glutamate; N-Acetylaspartylglutamylglutamate

The pathway described above: Alanine, aspartate and glutamate metabolism - Mannheimia sp. USDA-ARS-USMARC-1261
KEGG pathway mvr00250
Class: Metabolism > Amino acid metabolism

Related pathways
  Glycolysis / Gluconeogenesis; Citrate cycle (TCA cycle); Arginine biosynthesis; Purine metabolism; Pyrimidine metabolism; Glycine, serine and threonine metabolism; Monobactam biosynthesis; Lysine biosynthesis; Arginine and proline metabolism; Histidine metabolism; Cyanoamino acid metabolism; D-Amino acid metabolism; Glutathione metabolism; Amino sugar and nucleotide sugar metabolism; Pyruvate metabolism; Glyoxylate and dicarboxylate metabolism; Butanoate metabolism; C5-Branched dibasic acid metabolism; Nicotinate and nicotinamide metabolism; Pantothenate and CoA biosynthesis; Porphyrin metabolism; Nitrogen metabolism
